L-valine biosynthesis in Corynebacterium tapiri

Class: Amino-acid biosynthesis. Proteins placed by automatic annotation (unreviewed entries).

Sub-pathway: L-valine from pyruvate
Step 1 of 4: acetolactate synthase (EC 2.2.1.6). Genes: FHE74_01780 (A0A5C4U7B0), ilvN (FHE74_01785, A0A5C4U7C7)
  2 pyruvate + H(+) = (2S)-2-acetolactate + CO2 [RHEA:25249]
Step 2 of 4: ketol-acid reductoisomerase (NADP(+)) (EC 1.1.1.86); ketol-acid reductoisomerase [NAD(P)(+)] (EC 1.1.1.383). Genes: ilvC (FHE74_01790, A0A5C4U5W9)
  (2R)-2,3-dihydroxy-3-methylbutanoate + NADP(+) = (2S)-2-acetolactate + NADPH + H(+) [RHEA:22068]
  (2R,3R)-2,3-dihydroxy-3-methylpentanoate + NADP(+) = (S)-2-ethyl-2-hydroxy-3-oxobutanoate + NADPH + H(+) [RHEA:13493]
Step 3 of 4: dihydroxy-acid dehydratase (EC 4.2.1.9). Genes: ilvD (FHE74_01765, A0A5C4U7X3)
  (2R)-2,3-dihydroxy-3-methylbutanoate = 3-methyl-2-oxobutanoate + H2O [RHEA:24809]
  (2R,3R)-2,3-dihydroxy-3-methylpentanoate = (S)-3-methyl-2-oxopentanoate + H2O [RHEA:27694]
Step 4 of 4: branched-chain-amino-acid transaminase (EC 2.6.1.42). Genes: FHE74_03520 (A0A5C4U577)
  L-leucine + 2-oxoglutarate = 4-methyl-2-oxopentanoate + L-glutamate [RHEA:18321]
  L-valine + 2-oxoglutarate = 3-methyl-2-oxobutanoate + L-glutamate [RHEA:24813]
  L-isoleucine + 2-oxoglutarate = (S)-3-methyl-2-oxopentanoate + L-glutamate [RHEA:24801]
